Purine biosynthesis in Trichormus variabilis ATCC 29413

Genome GCF_000204075.1 (Cyanobacteriota); 18 of 20 orthologous groups present.

- PurF, Glutamine phosphoribosylpyrophosphate amidotransferase (COG0034; EC 2.4.2.14): AVA_RS18440 (WP_011320344.1, 499 aa)
  5-phospho-beta-D-ribosylamine + L-glutamate + diphosphate = 5-phospho-alpha-D-ribose 1-diphosphate + L-glutamine + H2O
- PurD, Phosphoribosylamine-glycine ligase (COG0151; EC 6.3.4.13): AVA_RS16345 (WP_011319959.1, 425 aa)
  5-phospho-beta-D-ribosylamine + glycine + ATP = N(1)-(5-phospho-beta-D-ribosyl)glycinamide + ADP + phosphate + H(+)
- PurN, Folate-dependent phosphoribosylglycinamide formyltransferase (COG0299; EC 2.1.2.2): AVA_RS02855 (WP_011317438.1, 218 aa)
  N(1)-(5-phospho-beta-D-ribosyl)glycinamide + (6R)-10-formyltetrahydrofolate = N(2)-formyl-N(1)-(5-phospho-beta-D-ribosyl)glycinamide + (6S)-5,6,7,8-tetrahydrofolate + H(+)
- PurT, Formate-dependent phosphoribosylglycinamide formyltransferase (COG0027; EC 2.1.2.-): AVA_RS15285 (WP_011319764.1, 391 aa)
- PurU, Formyltetrahydrofolate hydrolase (COG0788; EC 3.5.1.10): AVA_RS21465 (WP_011320914.1, 284 aa)
  (6R)-10-formyltetrahydrofolate + H2O = (6S)-5,6,7,8-tetrahydrofolate + formate + H(+)
- PurL1, Phosphoribosylformylglycinamidine (FGAM) synthase, synthetase domain (COG0046; EC 6.3.5.3): AVA_RS18435 (WP_011320343.1, 777 aa)
  N(2)-formyl-N(1)-(5-phospho-beta-D-ribosyl)glycinamide + L-glutamine + ATP + H2O = 2-formamido-N(1)-(5-O-phospho-beta-D-ribosyl)acetamidine + L-glutamate + ADP + phosphate + H(+)
- PurL2, Phosphoribosylformylglycinamidine (FGAM) synthase, glutamine amidotransferase domain (COG0047; EC 6.3.5.3): AVA_RS02050 (WP_011317291.1, 224 aa)
  N(2)-formyl-N(1)-(5-phospho-beta-D-ribosyl)glycinamide + L-glutamine + ATP + H2O = 2-formamido-N(1)-(5-O-phospho-beta-D-ribosyl)acetamidine + L-glutamate + ADP + phosphate + H(+)
- PurS, Phosphoribosylformylglycinamidine (FGAM) synthase, PurS subunit (COG1828; EC 6.3.5.3): AVA_RS02045 (WP_011317290.1, 92 aa)
  N(2)-formyl-N(1)-(5-phospho-beta-D-ribosyl)glycinamide + L-glutamine + ATP + H2O = 2-formamido-N(1)-(5-O-phospho-beta-D-ribosyl)acetamidine + L-glutamate + ADP + phosphate + H(+)
- PurM, Phosphoribosylaminoimidazole (AIR) synthetase (COG0150; EC 6.3.3.1): AVA_RS16270 (WP_011319945.1, 378 aa)
  2-formamido-N(1)-(5-O-phospho-beta-D-ribosyl)acetamidine + ATP = 5-amino-1-(5-phospho-beta-D-ribosyl)imidazole + ADP + phosphate + H(+)
- PurK, Phosphoribosylaminoimidazole carboxylase (NCAIR synthetase) (COG0026; EC 6.3.4.18): AVA_RS21855 (WP_011320987.1, 380 aa)
  5-amino-1-(5-phospho-beta-D-ribosyl)imidazole + hydrogencarbonate + ATP = 5-carboxyamino-1-(5-phospho-D-ribosyl)imidazole + ADP + phosphate + 2 H(+)
- PurE, Phosphoribosylcarboxyaminoimidazole (NCAIR) mutase (COG0041; EC 5.4.99.18): AVA_RS14955 (WP_011319698.1, 175 aa)
  5-carboxyamino-1-(5-phospho-D-ribosyl)imidazole + H(+) = 5-amino-1-(5-phospho-D-ribosyl)imidazole-4-carboxylate
- PurC, Phosphoribosylaminoimidazole-succinocarboxamide (SAICAR) synthase (COG0152; EC 6.3.2.6): AVA_RS00465 (WP_011316990.1, 245 aa)
  5-amino-1-(5-phospho-D-ribosyl)imidazole-4-carboxylate + L-aspartate + ATP = (2S)-2-[5-amino-1-(5-phospho-beta-D-ribosyl)imidazole-4-carboxamido]succinate + ADP + phosphate + 2 H(+)
- PurB, Adenylosuccinate lyase (COG0015; EC 4.3.2.2): AVA_RS17255 (WP_011320133.1, 431 aa)
  (1) N(6)-(1,2-dicarboxyethyl)-AMP = fumarate + AMP. (2) (2S)-2-[5-amino-1-(5-phospho-beta-D-ribosyl)imidazole-4-carboxamido]succinate = 5-amino-1-(5-phospho-beta-D-ribosyl)imidazole-4-carboxamide + fumarate
- PurH, Phosphoribosylaminoimidazolecarboxamide formyltransferase (AICAR transformylase) (COG0138; EC 2.1.2.3): AVA_RS19355 (WP_011320513.1, 506 aa)
  (6R)-10-formyltetrahydrofolate + 5-amino-1-(5-phospho-beta-D-ribosyl)imidazole-4-carboxamide = 5-formamido-1-(5-phospho-D-ribosyl)imidazole-4-carboxamide + (6S)-5,6,7,8-tetrahydrofolate
- PurA, Adenylosuccinate synthase (COG0104; EC 6.3.4.4): AVA_RS10375 (WP_011318845.1, 447 aa)
  IMP + L-aspartate + GTP = N(6)-(1,2-dicarboxyethyl)-AMP + GDP + phosphate + 2 H(+)
- GuaB, IMP dehydrogenase/GMP reductase (COG0516; EC 1.1.1.205): AVA_RS13440 (WP_011319410.1, 387 aa)
  IMP + NAD(+) + H2O = XMP + NADH + H(+)
- GuaA1, GMP synthase, glutamine amidotransferase domain (COG0518; EC 6.3.5.2): AVA_RS05340 (WP_011317902.1, 540 aa)
  XMP + L-glutamine + ATP + H2O = GMP + L-glutamate + AMP + diphosphate + 2 H(+)
- GuaA2, GMP synthase, PP-ATPase domain/subunit (COG0519; EC 6.3.5.2): AVA_RS05340 (WP_011317902.1, 540 aa)
  XMP + L-glutamine + ATP + H2O = GMP + L-glutamate + AMP + diphosphate + 2 H(+)
Not found in this genome: PurP (COG1759), PurO (COG3363)
